Betaine biosynthesis via choline pathway in Oppiella nova

Class: Amine and polyamine biosynthesis. Proteins placed by automatic annotation (unreviewed entries).

Sub-pathway: betaine aldehyde from choline (monooxygenase route)
Step 1 of 1: choline monooxygenase (EC 1.14.15.7). Genes: ONB1V03_LOCUS165 (A0A7R9L9E7)
  choline + 2 reduced [2Fe-2S]-[ferredoxin] + O2 + 2 H(+) = betaine aldehyde hydrate + 2 oxidized [2Fe-2S]-[ferredoxin] + H2O [RHEA:17769]
